Organism: Mus musculus (translated from human by orthology)
Evidence: text mining, prediction, high-throughput screens or automatic expansion of pathway diagrams; not curated as such by hand

Text-mined or predicted regulation:
- Transcription factors without a cited paper, each regulates transcription of [this gene product]: Elf1 [ENCODE-proximal]; Myc [RegNetwork, TRED, DoRothEA confidence D]

Target: Zfpl1
Identifier: Q9DB43
Protein name: Zinc finger protein-like 1